Molybdopterin biosynthesis in Parasynechococcus marenigrum WH 8102

Genome GCF_000195975.1 (Cyanobacteriota); 8 of 12 orthologous groups present.

- MoaA, GTP 3',8-cyclase MoaA (COG2896; EC 4.1.99.22): TX72_RS12455 (WP_011129313.1, 346 aa)
  GTP + AH2 + S-adenosyl-L-methionine = (8S)-3',8-cyclo-7,8-dihydroguanosine 5'-triphosphate + 5'-deoxyadenosine + L-methionine + A + H(+)
- MoaC, Molybdenum cofactor biosynthesis enzyme MoaC (COG0315; EC 4.6.1.17): TX72_RS12490 (WP_011129321.1, 158 aa)
  (8S)-3',8-cyclo-7,8-dihydroguanosine 5'-triphosphate = cyclic pyranopterin phosphate + diphosphate
- MoaE, Molybdopterin synthase catalytic subunit MoaE (COG0314; EC 2.8.1.12): TX72_RS12510 (WP_011129325.1, 142 aa)
  2 [molybdopterin-synthase sulfur-carrier protein]-C-terminal-Gly-aminoethanethioate + cyclic pyranopterin phosphate + H2O = molybdopterin + 2 [molybdopterin-synthase sulfur-carrier protein]-C-terminal Gly-Gly + 2 H(+)
- MoaD, Molybdopterin synthase sulfur carrier subunit MoaD (COG1977; EC 2.8.1.12): TX72_RS12515 (WP_011129326.1, 76 aa)
  2 [molybdopterin-synthase sulfur-carrier protein]-C-terminal-Gly-aminoethanethioate + cyclic pyranopterin phosphate + H2O = molybdopterin + 2 [molybdopterin-synthase sulfur-carrier protein]-C-terminal Gly-Gly + 2 H(+)
- MobA, Molybdopterin-guanine dinucleotide biosynthesis protein A (COG0746; EC 2.7.7.77): TX72_RS12460 (WP_011129314.1, 191 aa)
  Mo-molybdopterin + GTP + H(+) = Mo-molybdopterin guanine dinucleotide + diphosphate
- ThiF, Molybdopterin biosynthesis adenylyltransferase (COG0476; EC 2.7.7.80): TX72_RS10310 (WP_011128911.1, 377 aa)
  [molybdopterin-synthase sulfur-carrier protein]-C-terminal Gly-Gly + ATP + H(+) = [molybdopterin-synthase sulfur-carrier protein]-C-terminal Gly-Gly-AMP + diphosphate
- MoeA, Molybdopterin Mo-transferase (COG0303; EC 2.10.1.1): TX72_RS12495 (WP_011129322.1, 416 aa)
  adenylyl-molybdopterin + molybdate = Mo-molybdopterin + AMP + H(+)
- MoaB, Molybdopterin adenylyltransferase MoaB/MogA (COG0521; EC 2.7.7.75): TX72_RS12520 (WP_011129327.1, 165 aa)
  molybdopterin + ATP + H(+) = adenylyl-molybdopterin + diphosphate
Not found in this genome: ModA (COG0725), ModB (COG4149), ModC (COG4148), MobB (COG1763)
